One subsystem of EMBL GEMs Bacillus xerothermodurans ATCC 27380, a genome-scale metabolic model of Bacillus xerothermodurans ATCC 27380: 10 reactions and 10 genes.
The model file names no subsystems; reactions are grouped by the subsystem or pathway that their identifiers have in BiGG, VMH, KEGG or MetaCyc, so a group may be only a fragment of its pathway.

1. Alkaline phosphatase  Dihydroneopterin, EC 3.1.3.1
   2-Amino-4-hydroxy-6-(erythro-1,2,3-trihydroxypropyl)dihydropteridine triphosphate + 3 H2O -> Dihydroneopterin + 2 H+ + 3 Phosphate  (cytosol)
   Genes: WP_089200649.1

2. Dihydrofolate reductase
   7,8-Dihydrofolate + NADP+ <-> NADPH + Folate  (cytosol)
   Genes: WP_089200088.1

3. Glycolaldehyde dehydrogenase, EC 1.2.1.21
   Glycolaldehyde + H2O + NAD+ -> Glycolate + 2 H+ + NADH  (cytosol)
   Genes: WP_089199763.1 or WP_089200123.1

4. 2-amino-4-hydroxy-6-hydroxymethyldihydropteridine diphosphokinase
   ATP + 2 Amino 4 hydroxy 6 hydroxymethyl 7 8 dihydropteridine -> AMP + H+ + 2 Amino 4 hydroxy 6 hydroxymethyl 7 8 dihydropteridine diphosphate  (cytosol)
   Genes: WP_089201710.1

5. Dihydropteroate synthase, EC 2.5.1.15
   4-Aminobenzoate + 2 Amino 4 hydroxy 6 hydroxymethyl 7 8 dihydropteridine diphosphate -> Dihydropteroate + Diphosphate  (cytosol)
   Genes: WP_089201715.1

6. Formyltetrahydrofolate deformylase, EC 3.5.1.10
   10-Formyltetrahydrofolate + H2O -> Formate + H+ + 5,6,7,8-Tetrahydrofolate  (cytosol)
   Genes: WP_089200170.1

7. Glycine Cleavage System, EC 2.1.2.10
   Glycine + NAD+ + 5,6,7,8-Tetrahydrofolate -> CO2 + 5,10-Methylenetetrahydrofolate + NADH + Ammonium  (cytosol)
   Genes: WP_089198735.1

8. Methylenetetrahydrofolate dehydrogenase (NADP), EC 1.5.1.5
   5,10-Methylenetetrahydrofolate + NADP+ <-> 5,10-Methenyltetrahydrofolate + NADPH  (cytosol)
   Genes: WP_089199192.1

9. Methenyltetrahydrofolate cyclohydrolase, EC 3.5.4.9
   H2O + 5,10-Methenyltetrahydrofolate <-> 10-Formyltetrahydrofolate + H+  (cytosol)
   Genes: WP_089199192.1

10. 5 10 methylenetetrahydrofolatereductase  NADPH, EC 1.5.1.20
   2 H+ + 5,10-Methylenetetrahydrofolate + NADPH -> 5-Methyltetrahydrofolate + NADP+  (cytosol)
   Genes: WP_089198645.1

Genes: WP_089200649.1, WP_089200088.1, WP_089201715.1, WP_089200170.1, WP_089199763.1, WP_089200123.1, WP_089198735.1, WP_089201710.1, WP_089199192.1, WP_089198645.1

Subsystem: Folate Metabolism